L-isoleucine biosynthesis in Pseudoduganella armeniaca

Class: Amino-acid biosynthesis. Proteins placed by automatic annotation (unreviewed entries).

Sub-pathway: L-isoleucine from 2-oxobutanoate
Step 1 of 4: acetolactate synthase (EC 2.2.1.6). Genes: C9I28_20775 (A0A2R4CDU9), ilvB (C9I28_20780, A0A2R4CDX4)
  2 pyruvate + H(+) = (2S)-2-acetolactate + CO2 [RHEA:25249]
Step 2 of 4: ketol-acid reductoisomerase (NADP(+)) (EC 1.1.1.86); ketol-acid reductoisomerase [NAD(P)(+)] (EC 1.1.1.383). Genes: ilvC (C9I28_20770, A0A2R4CDR7)
  (2R)-2,3-dihydroxy-3-methylbutanoate + NADP(+) = (2S)-2-acetolactate + NADPH + H(+) [RHEA:22068]
  (2R,3R)-2,3-dihydroxy-3-methylpentanoate + NADP(+) = (S)-2-ethyl-2-hydroxy-3-oxobutanoate + NADPH + H(+) [RHEA:13493]
Step 3 of 4: dihydroxy-acid dehydratase (EC 4.2.1.9). Genes: ilvD (C9I28_23580, A0A2R4CFQ4)
  (2R,3R)-2,3-dihydroxy-3-methylpentanoate = (S)-3-methyl-2-oxopentanoate + H2O [RHEA:27694]
  (2R)-2,3-dihydroxy-3-methylbutanoate = 3-methyl-2-oxobutanoate + H2O [RHEA:24809]
Step 4 of 4: branched-chain-amino-acid transaminase (EC 2.6.1.42). Genes: ilvE (C9I28_05905, A0A2R4C6Y4)
  L-leucine + 2-oxoglutarate = 4-methyl-2-oxopentanoate + L-glutamate [RHEA:18321]
  L-isoleucine + 2-oxoglutarate = (S)-3-methyl-2-oxopentanoate + L-glutamate [RHEA:24801]
  L-valine + 2-oxoglutarate = 3-methyl-2-oxobutanoate + L-glutamate [RHEA:24813]
